# Chromatin organisation > post-translational histone modification > PRC1 bifunctional histone ubiquitination and methylation reader complex > core components > modification writer component BMI1

Organism: Erigeron canadensis
Source: MapMan bin assignment (PLAZA 5.0)

Genes assigned to this bin (2):
- ECA236G5013
- ECA248G2621

Identifier: 12.3.6.1.1
Parent bin: Chromatin organisation > post-translational histone modification > PRC1 bifunctional histone ubiquitination and methylation reader complex > core components
